IMP biosynthesis via de novo pathway in Pseudozyma flocculosa

Class: Purine metabolism. Proteins placed by automatic annotation (unreviewed entries).

Sub-pathway: 5-amino-1-(5-phospho-D-ribosyl)imidazole from N(2)-formyl-N(1)-(5-phospho-D-ribosyl)glycinamide
Step 1 of 2: phosphoribosylformylglycinamidine synthase (EC 6.3.5.3). Genes: PSFLO_03370 (A0A5C3F051)
  N(2)-formyl-N(1)-(5-phospho-beta-D-ribosyl)glycinamide + L-glutamine + ATP + H2O = 2-formamido-N(1)-(5-O-phospho-beta-D-ribosyl)acetamidine + L-glutamate + ADP + phosphate + H(+) [RHEA:17129]
Step 2 of 2: phosphoribosylformylglycinamidine cyclo-ligase (EC 6.3.3.1); phosphoribosylamine--glycine ligase (EC 6.3.4.13). Genes: PSFLO_07027 (A0A5C3FCY3)
  2-formamido-N(1)-(5-O-phospho-beta-D-ribosyl)acetamidine + ATP = 5-amino-1-(5-phospho-beta-D-ribosyl)imidazole + ADP + phosphate + H(+) [RHEA:23032]
  5-phospho-beta-D-ribosylamine + glycine + ATP = N(1)-(5-phospho-beta-D-ribosyl)glycinamide + ADP + phosphate + H(+) [RHEA:17453]

Sub-pathway: 5-amino-1-(5-phospho-D-ribosyl)imidazole-4-carboxylate from 5-amino-1-(5-phospho-D-ribosyl)imidazole (carboxylase route)
Step 1 of 1: phosphoribosylaminoimidazole carboxylase (EC 4.1.1.21). Genes: PSFLO_06319 (A0A5C3FB18)
  5-amino-1-(5-phospho-D-ribosyl)imidazole-4-carboxylate + H(+) = 5-amino-1-(5-phospho-beta-D-ribosyl)imidazole + CO2 [RHEA:10792]

Sub-pathway: 5-amino-1-(5-phospho-D-ribosyl)imidazole-4-carboxamide from 5-amino-1-(5-phospho-D-ribosyl)imidazole-4-carboxylate
Step 2 of 2: adenylosuccinate lyase (EC 4.3.2.2). Genes: PSFLO_02240 (A0A5C3F030)
  (2S)-2-[5-amino-1-(5-phospho-beta-D-ribosyl)imidazole-4-carboxamido]succinate = 5-amino-1-(5-phospho-beta-D-ribosyl)imidazole-4-carboxamide + fumarate [RHEA:23920]
  N(6)-(1,2-dicarboxyethyl)-AMP = fumarate + AMP [RHEA:16853]

Not placed at a step:
Other members. Genes: PSFLO_03069 (A0A5C3EZ97), PSFLO_06291 (A0A5C3FBQ9), PSFLO_07381 (A0A5C3FEU8)
